A KEGG organism pathway
Organism: Scyliorhinus torazame (cloudy catshark) (Eukaryotes > Animals > other Vertebrates > Cartilaginous fishes)
Projected from a reference pathway through KEGG orthologs, so not all of it need apply to this organism.
Only part of this genome's gene assignments is listed here.

## Genes
- 140406226: 18S ribosomal RNA [K01979]
- 140406694: 18S ribosomal RNA [K01979]
- 140406711: 18S ribosomal RNA [K01979]
- 140406927: 18S ribosomal RNA [K01979]
- 140407095: 18S ribosomal RNA [K01979]
- 140407128: 18S ribosomal RNA [K01979]
- 140407194: 18S ribosomal RNA [K01979]
- 140407208: 18S ribosomal RNA [K01979]
- 140407225: 18S ribosomal RNA [K01979]
- 140407304: 18S ribosomal RNA [K01979]
- 140407340: 18S ribosomal RNA [K01979]
- 140407390: 18S ribosomal RNA [K01979]
- 140407477: 18S ribosomal RNA [K01979]
- 140407710: 18S ribosomal RNA [K01979]
- 140386090: 5.8S ribosomal RNA [K01986]
- 140406224: 5.8S ribosomal RNA [K01986]
- 140406955: 5.8S ribosomal RNA [K01986]
- 140407083: 5.8S ribosomal RNA [K01986]
- 140407179: 5.8S ribosomal RNA [K01986]
- 140407221: 5.8S ribosomal RNA [K01986]
- 140407359: 5.8S ribosomal RNA [K01986]
- 140407381: 5.8S ribosomal RNA [K01986]
- 140407402: 5.8S ribosomal RNA [K01986]
- 140407472: 5.8S ribosomal RNA [K01986]
- 140407476: 5.8S ribosomal RNA [K01986]
- rpl10a (140393934): large subunit ribosomal protein L10Ae [K02865]
- rpl10 (140398953): large subunit ribosomal protein L10e [K02866]
- 140399072: large subunit ribosomal protein L12e [K02870]
- rpl13a (140413627): large subunit ribosomal protein L13Ae [K02872]
- rpl13 (140430527): large subunit ribosomal protein L13e [K02873]
- mrpl15 (140385526): large subunit ribosomal protein L15 [K02876]
- rpl15 (140425233): large subunit ribosomal protein L15e [K02877]
- 140428782: large subunit ribosomal protein L18Ae [K02882]
- rpl18 (140399648): large subunit ribosomal protein L18e [K02883]
- rpl19 (140398597): large subunit ribosomal protein L19e [K02885]
- rpl21 (140391894): large subunit ribosomal protein L21e [K02889]
- rpl22 (140392642): large subunit ribosomal protein L22e [K02891]
- rpl23a (140386828): large subunit ribosomal protein L23Ae [K02893]
- 140430520: large subunit ribosomal protein L23Ae [K02893]
- rpl23 (140398607): large subunit ribosomal protein L23e [K02894]
- 140387539: large subunit ribosomal protein L24e [K02896]
- rpl24 (140427837): large subunit ribosomal protein L24e [K02896]
- 140426861: large ribosomal subunit protein uL24 [K02898]
- rpl27a (140384613): large subunit ribosomal protein L27Ae [K02900]
- rpl27 (140398511): large subunit ribosomal protein L27e [K02901]
- mrpl28 (140402342): large subunit ribosomal protein L28 [K02902]
- rpl28 (140399136): large subunit ribosomal protein L28e [K02903]
- rpl30 (140385866): large subunit ribosomal protein L30e [K02908]
- 140409258: large subunit ribosomal protein L31e [K02910]
- rpl32 (140388205): large subunit ribosomal protein L32e [K02912]
- rpl34 (140408336): large subunit ribosomal protein L34e [K02915]
- rpl35 (140399167): large subunit ribosomal protein L35e [K02918]
- 140388383: large ribosomal subunit protein eL43-like [K02921]
- 140396727: large ribosomal subunit protein eL43-like [K02921]
- 140429609: large ribosomal subunit protein eL43-like [K02921]
- 140395222: large subunit ribosomal protein L37e [K02922]
- rpl39 (140386911): large subunit ribosomal protein L39e [K02924]
- 140393561: large subunit ribosomal protein L3e [K02925]
- rpl3 (140404063): large subunit ribosomal protein L3e [K02925]
- 140387940: ubiquitin-large subunit ribosomal protein L40e [K02927]
- rpl4 (140387372): large subunit ribosomal protein L4e [K02930]
- rpl7a (140399357): large subunit ribosomal protein L7Ae [K02936]
- rpl7 (140385422): large subunit ribosomal protein L7e [K02937]
- rpl9 (140408836): large subunit ribosomal protein L9e [K02940]
- rplp0 (140410104): large subunit ribosomal protein LP0 [K02941]
- 140430474: large subunit ribosomal protein LP2 [K02943]
- 140392991: small subunit ribosomal protein S11e [K02949]
- rps11 (140404095): small subunit ribosomal protein S11e [K02949]
- 140399065: small subunit ribosomal protein S12e [K02951]
- rps12 (140410917): small subunit ribosomal protein S12e [K02951]
- 140391540: small subunit ribosomal protein S14e [K02955]
- rps14 (140427157): small subunit ribosomal protein S14e [K02955]
- 140388625: small ribosomal subunit protein uS8 [K02957]
- rps15 (140394938): small subunit ribosomal protein S15e [K02958]
- 140395709: small subunit ribosomal protein S15e [K02958]
- rps16 (140396491): small subunit ribosomal protein S16e [K02960]
- 140403273: small subunit ribosomal protein S16e [K02960]
- 140404473: small subunit ribosomal protein S17e [K02962]
- rps18 (140390367): small subunit ribosomal protein S18e [K02964]
- rps19 (140386544): small subunit ribosomal protein S19e [K02966]
- 140390186: small ribosomal subunit protein uS10-like [K02969]
- 140395927: small ribosomal subunit protein uS10-like [K02969]
- 140409194: small ribosomal subunit protein uS10 [K02969]
- rps21 (140428523): small subunit ribosomal protein S21e [K02971]
- rps24 (140403552): small subunit ribosomal protein S24e [K02974]
- 140408666: small subunit ribosomal protein S24e [K02974]
- 140402422: small subunit ribosomal protein S26e [K02976]
- rps26 (140405444): small subunit ribosomal protein S26e [K02976]
- 140404440: ubiquitin-ribosomal protein eS31 fusion protein-like [K02977]
- rps2 (140394058): small subunit ribosomal protein S2e [K02981]
- rps3a (140408617): small subunit ribosomal protein S3Ae [K02984]
- rps4x (140420992): small subunit ribosomal protein S4e [K02987]
- rps6 (140429663): small subunit ribosomal protein S6e [K02991]
- rps7 (140410511): small subunit ribosomal protein S7e [K02993]
- 140421259: small subunit ribosomal protein S7e [K02993]
- rps8a (140426219): small subunit ribosomal protein S8e [K02995]
- rps9 (140399655): small subunit ribosomal protein S9e [K02997]
- rpsa (140403852): small subunit ribosomal protein SAe [K02998]
- rack1 (140426967): guanine nucleotide-binding protein subunit beta-2-like 1 protein [K14753]
- mrps33 (140396115): small subunit ribosomal protein S33 [K17411]

This pathway is Ribosome - Scyliorhinus torazame (cloudy catshark).
KEGG pathway stoz03010
Class: Genetic Information Processing > Translation
